# Lipid metabolism > lipid degradation > triacylglycerol lipase activities > diacyl-/triacylglycerol lipase activities > lipase (Patatin/SDP)

Organism: Triticum aestivum
Source: MapMan bin assignment (PLAZA 5.0)

Genes assigned to this bin (6):
LOC123062136 LOC123070859 LOC123079249 LOC123105587 LOC123113897 LOC123123403

Identifier: 5.7.1.2.1
Parent bin: Lipid metabolism > lipid degradation > triacylglycerol lipase activities > diacyl-/triacylglycerol lipase activities
